# Chloroalkane and chloroalkene degradation - Pseudaeromonas aegiceratis
KEGG pathway pagi00625
Organism: Pseudaeromonas aegiceratis (Prokaryotes > Bacteria > other Gammaproteobacteria > Pseudaeromonas)
Projected from a reference pathway through KEGG orthologs, so not all of it need apply to this organism.
Class: Metabolism > Xenobiotics biodegradation and metabolism

## Reactions
  trans-3-Chloro-2-propene-1-ol => trans-3-Chloroallyl aldehyde. trans-3-Chloro-2-propene-1-ol + NAD+ <=> trans-3-Chloroallyl aldehyde + NADH + H+ (R05233, EC 1.1.1.1). Catalysed by S-(hydroxymethyl)glutathione dehydrogenase / alcohol dehydrogenase: ABHF91_09605; acetaldehyde dehydrogenase / alcohol dehydrogenase: adhE (ABHF91_10045); alcohol dehydrogenase: ABHF91_10770.
  cis-3-Chloro-2-propene-1-ol => cis-3-Chloroallyl aldehyde. cis-3-Chloro-2-propene-1-ol + NAD+ <=> cis-3-Chloroallyl aldehyde + NADH + H+ (R05234, EC 1.1.1.1). Catalysed by S-(hydroxymethyl)glutathione dehydrogenase / alcohol dehydrogenase: ABHF91_09605; acetaldehyde dehydrogenase / alcohol dehydrogenase: adhE; alcohol dehydrogenase: ABHF91_10770.
  Acetylene => Ethylene. Acetylene + Reduced ferredoxin + 2 H+ + ATP + H2O <=> Ethylene + Oxidized ferredoxin + ADP + Orthophosphate (R05496, EC 1.18.6.1). Catalysed by nitrogenase delta subunit: anfG (ABHF91_14635); nitrogenase molybdenum-iron protein alpha chain: nifD (ABHF91_05575), anfD (ABHF91_14640); nitrogenase iron protein NifH: nifH (ABHF91_05570), nifH (ABHF91_14645); nitrogenase molybdenum-iron protein beta chain: nifK (ABHF91_05580), anfK (ABHF91_14630).
